# Alanine, aspartate and glutamate metabolism - Acidiferrobacter thiooxydans
KEGG pathway aty00250
Organism: Acidiferrobacter thiooxydans (Prokaryotes > Bacteria > other Gammaproteobacteria > Acidiferrobacter)
Genes are placed on KEGG's reference pathway by orthology. The organism may not use every step.
Only part of this genome's gene assignments is listed here.
Class: Metabolism > Amino acid metabolism

Reactions:
* Succinate semialdehyde => Succinate. Succinate semialdehyde + NAD+ + H2O <=> Succinate + NADH + H+ (R00713, EC 1.2.1.16). Catalysed by succinate-semialdehyde dehydrogenase / glutarate-semialdehyde dehydrogenase: A9R16_014305.
* Succinate semialdehyde => Succinate. Succinate semialdehyde + NADP+ + H2O <=> Succinate + NADPH + H+ (R00714, EC 1.2.1.16, 1.2.1.79). Catalysed by succinate-semialdehyde dehydrogenase / glutarate-semialdehyde dehydrogenase: A9R16_014305.
* L-Glutamate <=> Ammonia + 2-Oxoglutarate. L-Glutamate + NADP+ + H2O <=> 2-Oxoglutarate + Ammonia + NADPH + H+ (R00248, EC 1.4.1.13). Catalysed by glutamate synthase (NADPH) large chain: gltB (A9R16_014645); glutamate synthase (NADPH) small chain: A9R16_014640.
* L-Glutamine + 2-Oxoglutarate => L-Glutamate. 2 L-Glutamate + NADP+ <=> L-Glutamine + 2-Oxoglutarate + NADPH + H+ (R00114, EC 1.4.1.13). Catalysed by glutamate synthase (NADPH) large chain: gltB; glutamate synthase (NADPH) small chain: A9R16_014640.
* L-Glutamate => L-Glutamine. ATP + L-Glutamate + Ammonia <=> ADP + Orthophosphate + L-Glutamine (R00253, EC 6.3.1.2). Catalysed by glutamine synthetase: glnA (A9R16_001035), glnT (A9R16_006240).
* L-Glutamine => Ammonia + L-Glutamate. L-Glutamine + H2O <=> L-Glutamate + Ammonia (R00256, EC 6.3.5.5). Catalysed by carbamoyl-phosphate synthase large subunit: carB (A9R16_012025); carbamoyl-phosphate synthase small subunit: carA (A9R16_012030).
* L-Glutamine => Carbamoyl phosphate. 2 ATP + L-Glutamine + HCO3- + H2O <=> 2 ADP + Orthophosphate + L-Glutamate + Carbamoyl phosphate (R00575, EC 6.3.5.5). Catalysed by carbamoyl-phosphate synthase large subunit: carB; carbamoyl-phosphate synthase small subunit: carA.
* L-Glutamine => D-Glucosamine 6-phosphate. L-Glutamine + D-Fructose 6-phosphate <=> L-Glutamate + D-Glucosamine 6-phosphate (R00768, EC 2.6.1.16). Catalysed by glutamine---fructose-6-phosphate transaminase (isomerizing): glmS (A9R16_015425).
* L-Glutamine => 5-Phosphoribosylamine. 5-Phosphoribosylamine + Diphosphate + L-Glutamate <=> L-Glutamine + 5-Phospho-alpha-D-ribose 1-diphosphate + H2O (R01072, EC 2.4.2.14). Catalysed by amidophosphoribosyltransferase: purF (A9R16_004160).
* Pyruvate => L-Alanine. L-Alanine + NAD+ + H2O <=> Pyruvate + Ammonia + NADH + H+ (R00396, EC 1.4.1.1). Catalysed by alanine dehydrogenase: ald (A9R16_004920).
* L-Aspartate <=> Oxaloacetate. L-Aspartate + 2-Oxoglutarate <=> Oxaloacetate + L-Glutamate (R00355, EC 2.6.1.1). Catalysed by aspartate aminotransferase: A9R16_010865.
* L-Aspartate => Oxaloacetate. L-Aspartate + H2O + Oxygen <=> Oxaloacetate + Ammonia + Hydrogen peroxide (R00357, EC 1.4.3.16). Catalysed by L-aspartate oxidase: nadB (A9R16_006580).
* L-Aspartate => Fumarate. L-Aspartate <=> Fumarate + Ammonia (R00490, EC 4.3.1.1). Catalysed by aspartate ammonia-lyase: A9R16_012355.
* L-Aspartate <=> L-Asparagine. ATP + L-Aspartate + L-Glutamine + H2O <=> AMP + Diphosphate + L-Asparagine + L-Glutamate (R00578, EC 6.3.5.4). Catalysed by asparagine synthase (glutamine-hydrolysing): asnB (A9R16_000295), asnB (A9R16_004975).
* L-Aspartate => N6-(1,2-Dicarboxyethyl)-AMP. GTP + IMP + L-Aspartate <=> GDP + Orthophosphate + N6-(1,2-Dicarboxyethyl)-AMP (R01135, EC 6.3.4.4). Catalysed by adenylosuccinate synthase: A9R16_009125.
* N6-(1,2-Dicarboxyethyl)-AMP => Fumarate. N6-(1,2-Dicarboxyethyl)-AMP <=> Fumarate + AMP (R01083, EC 4.3.2.2). Catalysed by adenylosuccinate lyase: purB (A9R16_009590).
* L-Aspartate => N-Carbamoyl-L-aspartate. Carbamoyl phosphate + L-Aspartate <=> Orthophosphate + N-Carbamoyl-L-aspartate (R01397, EC 2.1.3.2). Catalysed by aspartate carbamoyltransferase catalytic subunit: A9R16_002330.
* L-Aspartate => N-(L-Arginino)succinate. ATP + L-Citrulline + L-Aspartate <=> AMP + Diphosphate + N-(L-Arginino)succinate (R01954, EC 6.3.4.5). Catalysed by argininosuccinate synthase: A9R16_012610.
* N-(L-Arginino)succinate => Fumarate. N-(L-Arginino)succinate <=> Fumarate + L-Arginine (R01086, EC 4.3.2.1). Catalysed by argininosuccinate lyase: argH (A9R16_001825).
